Protoporphyrin-IX biosynthesis in Corallococcus coralloides DSM 2259

Class: Porphyrin-containing compound metabolism. Proteins placed by automatic annotation (unreviewed entries).

Sub-pathway: 5-aminolevulinate from L-glutamyl-tRNA(Glu)
Step 1 of 2: glutamyl-tRNA reductase (EC 1.2.1.70). Genes: hemA (COCOR_05390, H8MXH2)
  (S)-4-amino-5-oxopentanoate + tRNA(Glu) + NADP(+) = L-glutamyl-tRNA(Glu) + NADPH + H(+) [RHEA:12344]
Step 2 of 2: glutamate-1-semialdehyde 2,1-aminomutase (EC 5.4.3.8). Genes: hemL (COCOR_07616, H8MRN5)
  (S)-4-amino-5-oxopentanoate = 5-aminolevulinate [RHEA:14265]

Sub-pathway: coproporphyrinogen-III from 5-aminolevulinate
Step 1 of 4: porphobilinogen synthase (EC 4.2.1.24). Genes: hemB (COCOR_03849, H8MSG6)
  2 5-aminolevulinate = porphobilinogen + 2 H2O + H(+) [RHEA:24064]
Step 2 of 4: hydroxymethylbilane synthase (EC 2.5.1.61). Genes: hemC (COCOR_05389, H8MXH1)
  4 porphobilinogen + H2O = hydroxymethylbilane + 4 NH4(+) [RHEA:13185]
Step 3 of 4: uroporphyrinogen-III synthase (EC 4.2.1.75). Genes: hemD (COCOR_05388, H8MXH0)
  hydroxymethylbilane = uroporphyrinogen III + H2O [RHEA:18965]
Step 4 of 4: uroporphyrinogen decarboxylase (EC 4.1.1.37). Genes: hemE (COCOR_02196, H8MKE7)
  uroporphyrinogen III + 4 H(+) = coproporphyrinogen III + 4 CO2 [RHEA:19865]
